A KEGG organism pathway
Organism: Weissella cibaria (Prokaryotes > Bacteria > Bacilli > Weissella)
Projected from a reference pathway through KEGG orthologs, so not all of it need apply to this organism.

## Reactions
  Propanoyl phosphate <=> Propanoyl-CoA. Propanoyl-CoA + Orthophosphate <=> Propanoyl phosphate + CoA (R00921, EC 2.3.1.8). Catalysed by phosphate acetyltransferase: AO080_10495.
  Propanoate <=> Propanoyl-CoA. Acetyl-CoA + Propanoate <=> Acetate + Propanoyl-CoA (R00928, EC 2.8.3.1). Catalysed by propionate CoA-transferase: AO080_02565.
  Propanoate <=> Propanoyl phosphate. ATP + Propanoate <=> ADP + Propanoyl phosphate (R01353, EC 2.7.2.1). Catalysed by acetate kinase: AO080_05815, AO080_08595.
  Acetyl-CoA => Malonyl-CoA. ATP + Acetyl-CoA + HCO3- <=> ADP + Orthophosphate + Malonyl-CoA (R00742, EC 6.4.1.2). Catalysed by acetyl-CoA carboxylase, biotin carboxylase subunit: AO080_10010, AO080_08280; acetyl-CoA carboxylase carboxyl transferase subunit alpha: AO080_10000, AO080_08290; acetyl-CoA carboxylase carboxyl transferase subunit beta: AO080_10005, AO080_08285; acetyl-CoA carboxylase biotin carboxyl carrier protein: AO080_10020, AO080_08275.
  2-Hydroxybutanoic acid <=> 2-Oxobutanoate. 2-Hydroxybutanoic acid + NAD+ <=> 2-Oxobutanoate + NADH + H+ (R01000, EC 1.1.1.27). Catalysed by L-lactate dehydrogenase: AO080_04345, AO080_03915, AO080_07270, AO080_08665.
  (S)-Lactate <=> Lactoyl-CoA. Lactoyl-CoA + Propanoate <=> (S)-Lactate + Propanoyl-CoA (R01449, EC 2.8.3.1). Catalysed by propionate CoA-transferase: AO080_02565.

This pathway is Propanoate metabolism - Weissella cibaria.
KEGG pathway wcb00640
Class: Metabolism > Carbohydrate metabolism
